MapMan bin: Photosynthesis > photorespiration > hydroxypyruvate reductase activities > non-peroxisomal hydroxypyruvate reductase (HPR)
Species: Davidia involucrata
Database: MapMan bin assignment (PLAZA 5.0)
Identifier: 1.3.6.2
Parent bin: Photosynthesis > photorespiration > hydroxypyruvate reductase activities

Genes assigned to this bin (6):
Dinv30484, Dinv32402, Dinv32403, Dinv37710, Dinv38026, Dinv38027
